L-arginine biosynthesis in Deminuibacter soli

Class: Amino-acid biosynthesis. Proteins placed by automatic annotation (unreviewed entries).

Sub-pathway: N(2)-acetyl-L-ornithine from L-glutamate
Step 2 of 4: acetylglutamate kinase (EC 2.7.2.8). Genes: argB (DXN05_04585, A0A3E1NQQ4)
  N-acetyl-L-glutamate + ATP = N-acetyl-L-glutamyl 5-phosphate + ADP [RHEA:14629]
Step 3 of 4: N-acetyl-gamma-glutamyl-phosphate reductase (EC 1.2.1.38). Genes: argC (DXN05_04600, A0A3E1NR13)
  N-acetyl-L-glutamate 5-semialdehyde + phosphate + NADP(+) = N-acetyl-L-glutamyl 5-phosphate + NADPH + H(+) [RHEA:21588]

Sub-pathway: carbamoyl phosphate from bicarbonate
Step 1 of 1: carbamoyl-phosphate synthase (glutamine-hydrolyzing) (EC 6.3.5.5). Genes: carA (DXN05_13590, A0A3E1NII0)
  hydrogencarbonate + L-glutamine + 2 ATP + H2O = carbamoyl phosphate + L-glutamate + 2 ADP + phosphate + 2 H(+) [RHEA:18633]
  L-glutamine + H2O = L-glutamate + NH4(+) [RHEA:15889]

Sub-pathway: L-arginine from L-ornithine and carbamoyl phosphate
Step 3 of 3: argininosuccinate lyase (EC 4.3.2.1). Genes: argH (DXN05_04575, A0A3E1NQK9)
  2-(N(omega)-L-arginino)succinate = fumarate + L-arginine [RHEA:24020]

Not placed at a step:
Member: N-succinylornithine carbamoyltransferase (EC 2.1.3.11). Genes: argF' (DXN05_04590, A0A3E1NQP6)
  N(2)-succinyl-L-ornithine + carbamoyl phosphate = N(2)-succinyl-L-citrulline + phosphate + H(+) [RHEA:25884]
Other members. Genes: argG (DXN05_04610, A0A3E1NQP9)
